Pathway: RNA polymerase - Niallia sp. Man26
KEGG pathway nil03020
Organism: Niallia sp. Man26 (Prokaryotes > Bacteria > Bacilli > Niallia)
Projected from a reference pathway through KEGG orthologs, so not all of it need apply to this organism.
Only part of this genome's gene assignments is listed here.
Class: Genetic Information Processing > Transcription

## Genes
- rpoB (L8T27_000665): DNA-directed RNA polymerase subunit beta [K03043; EC 2.7.7.6]
- rpoC (L8T27_000670): DNA-directed RNA polymerase subunit beta' [K03046; EC 2.7.7.6]
- rpoE (L8T27_018315): DNA-directed RNA polymerase subunit delta [K03048]
- rpoZ (L8T27_006835): DNA-directed RNA polymerase subunit omega [K03060; EC 2.7.7.6]
